Phenylacetate degradation in Sulfitobacter noctilucicola

Class: Aromatic compound metabolism. Proteins placed by automatic annotation (unreviewed entries).

Member: phenylacetate--CoA ligase (EC 6.2.1.30). Genes: GGR93_000148 (A0A7W6Q3Z1)
  2-phenylacetate + ATP + CoA = phenylacetyl-CoA + AMP + diphosphate [RHEA:20956]
